L-phenylalanine degradation in Phlebiopsis gigantea 11061_1 CR5-6

Class: Amino-acid degradation. Proteins placed by automatic annotation (unreviewed entries).

Other members. Genes: PHLGIDRAFT_88764 (A0A0C3SBJ3)
